Carbohydrate-active enzymes of one genome, by CAZy family (locus or protein name [GenBank protein]).
Glycoside Hydrolases (GH) in 56 proteins; GlycosylTransferases (GT) in 58 proteins; Polysaccharide Lyases (PL) in 5 proteins; Carbohydrate Esterases (CE) in 15 proteins; Carbohydrate-Binding Modules (CBM) in 15 proteins

GH5
  GmarT_05620 [QEG14726.1]
GH10
  GmarT_06240 [QEG14787.1]
GH13
  GmarT_14920 (Ams_1) [QEG15649.1]
  GmarT_26590 (Ams_2) [QEG16791.1]
GH33
  GmarT_33200 [QEG17440.1]
  GmarT_26950 (Neda_4) [QEG16826.1]
  GmarT_29290 [QEG17053.1]
  GmarT_23840 (Neda_3) [QEG16519.1]
  GmarT_15580 (Neda_1) [QEG15715.1]
  GmarT_02490 [QEG14414.1]
  GmarT_34360 [QEG17554.1]
  GmarT_33500 (NanB) [QEG17469.1]
  GmarT_16600 [QEG15817.1]
  GmarT_48220 (Neda_5) [QEG18927.1]
  GmarT_18020 (Neda_2) [QEG15941.1]
GH57
  GmarT_43660 (AmyA) [QEG18477.1]
GH77
  GmarT_41710 (MalQ) [QEG18285.1]
GH105
  GmarT_01410 (YesR) [QEG14308.1]
GH141
  GmarT_18670 [QEG16006.1]
GH156
  GmarT_48210 (fragment) [QEG18926.1]
GH163
  GmarT_44510 [QEG18561.1]
GH165
  GmarT_41920 [QEG18306.1]
  GmarT_40560 [QEG18171.1]
  GmarT_22010 [QEG16338.1]
  GmarT_41860 (fragment) [QEG18300.1]
  GmarT_13460 [QEG15506.1]
  GmarT_47920 (fragment) [QEG18898.1]
  GmarT_48900 (fragment) [QEG18994.1]
  GmarT_43620 (fragment) [QEG18473.1]
  GmarT_16070 [QEG15764.1]
  GmarT_00510 [QEG14218.1]
  GmarT_01810 (fragment) [QEG14348.1]
GH171
  GmarT_04110 (Estb_2) [QEG14575.1]
GH176
  GmarT_19240 [QEG16063.1]
GH177
  GmarT_07420 (Iolg_3) [QEG14904.1]
  GmarT_45510 (Iolg_11) [QEG18661.1]
  GmarT_50260 [QEG19129.1]
  GmarT_40580 (Iolg_10) [QEG18173.1]
  GmarT_06130 (Iolg_2) [QEG14776.1]
GHnc
  GmarT_33840 [QEG17503.1]
  GmarT_31130 [QEG17235.1]
  GmarT_31120 [QEG17234.1]
  GmarT_04330 [QEG14597.1]
  GmarT_32870 [QEG17407.1]
  GmarT_15620 [QEG15719.1]
  GmarT_28130 [QEG16942.1]
  GmarT_09660 [QEG15128.1]
  GmarT_16180 [QEG15775.1]
  GmarT_27860 [QEG16916.1]
GT2
  GmarT_46440 (CsbB) [QEG18753.1]
  GmarT_32960 (PimF) [QEG17416.1]
  GmarT_46510 [QEG18760.1]
  GmarT_44380 (Pgac_2) [QEG18548.1]
  GmarT_39110 [QEG18026.1]
  GmarT_39830 (Arnc_3) [QEG18098.1]
  GmarT_06520 (SunS) [QEG14815.1]
  GmarT_06530 (Kfoc_1) [QEG14816.1]
  GmarT_46490 (WbbL) [QEG18758.1]
  GmarT_27040 [QEG16835.1]
  GmarT_32920 [QEG17412.1]
  GmarT_14820 (Kfoc_2) [QEG15639.1]
  GmarT_24720 [QEG16606.1]
  GmarT_24200 (Arnc_2) [QEG16554.1]
  GmarT_58340 (Epse_4) [QEG19925.1]
  GmarT_45430 [QEG18653.1]
  GmarT_24120 [QEG16546.1]
  GmarT_33330 [QEG17453.1]
  GmarT_27710 [QEG16901.1]
  GmarT_43060 (Pgac_1) [QEG18418.1]
  GmarT_31200 [QEG17242.1]
  GmarT_06370 (Arnc_1) [QEG14800.1]
GT2+GT2
  GmarT_46530 (TylE) [QEG18762.1]
GT4
  GmarT_33290 (TuaC) [QEG17449.1]
  GmarT_57700 (RfaG) (fragment) [QEG19863.1]
  GmarT_21120 (Epsf_3) [QEG16250.1]
  GmarT_46520 [QEG18761.1]
  GmarT_33270 (Epsf_5) [QEG17447.1]
  GmarT_33310 [QEG17451.1]
  GmarT_02540 (Epsd_1) [QEG14419.1]
  GmarT_48010 (PimC) [QEG18907.1]
  GmarT_54790 (KanF) [QEG19578.1]
  GmarT_26600 (MfpsA) [QEG16792.1]
  GmarT_49560 (Msha_2) [QEG19059.1]
  GmarT_09980 (PglH) [QEG15160.1]
  GmarT_28760 (Epsd_2) [QEG17005.1]
  GmarT_19230 (PimA) [QEG16062.1]
GT5
  GmarT_43680 (GlgA) [QEG18479.1]
GT9
  GmarT_25130 (RfaC) [QEG16647.1]
  GmarT_06490 (RfaF) [QEG14812.1]
GT19
  GmarT_04460 [QEG14610.1]
GT28
  GmarT_24550 (MurG) [QEG16589.1]
GT30
  GmarT_20740 (WaaA) [QEG16212.1]
GT35
  GmarT_08930 (MalP) [QEG15055.1]
GT41
  GmarT_02750 (Yrrb_1) [QEG14440.1]
GT81
  GmarT_14930 (GpgS) [QEG15650.1]
GT84+GH189+GH94
  GmarT_32470 (ChbP) [QEG17367.1]
GT87
  GmarT_12240 [QEG15384.1]
  GmarT_01010 [QEG14268.1]
GT119
  GmarT_24540 (FtsW) [QEG16588.1]
  GmarT_35950 (MrdB) [QEG17713.1]
GT121
  GmarT_17200 [QEG15872.1]
  GmarT_12550 [QEG15415.1]
GTnc
  GmarT_17360 [QEG15888.1]
  GmarT_14470 [QEG15605.1]
  GmarT_33350 (Msha_1) (fragment) [QEG17455.1]
  GmarT_59630 [QEG20054.1]
  GmarT_47480 [QEG18855.1]
PL1
  GmarT_31870 [QEG17307.1]
PL6
  GmarT_37570 (CslB) (fragment) [QEG17873.1]
PL9
  GmarT_36590 [QEG17777.1]
PL10
  GmarT_37130 [QEG17829.1]
  GmarT_45550 [QEG18665.1]
CE4
  GmarT_33300 (PdaC) [QEG17450.1]
CE7
  GmarT_49880 (Axe7a_1) [QEG19091.1]
  GmarT_49890 (Axe7a_2) [QEG19092.1]
CE11
  GmarT_06200 (LpxC) [QEG14783.1]
CE12
  GmarT_05970 (RhgT) [QEG14761.1]
CE14
  GmarT_22640 (Mca_1) [QEG16401.1]
  GmarT_58990 (Mshb_3) [QEG19990.1]
  GmarT_37300 (Mshb_2) [QEG17846.1]
CE15
  GmarT_03340 [QEG14499.1]
CE19
  GmarT_21500 [QEG16288.1]
CEnc
  GmarT_13370 (Axe1-6a_2) [QEG15497.1]
  GmarT_55660 [QEG19665.1]
  GmarT_16800 [QEG15836.1]
  GmarT_23270 [QEG16462.1]
  GmarT_00260 [QEG14193.1]
CBM2+GH8+CBM2
  GmarT_41740 [QEG18288.1]
CBM38
  GmarT_05250 [QEG14689.1]
CBM47
  GmarT_26490 [QEG16781.1]
  GmarT_37320 [QEG17848.1]
CBM48+GH13
  GmarT_26580 (TreZ) (fragment) [QEG16790.1]
  GmarT_16860 (Glgx_1) [QEG15842.1]
  GmarT_36180 (Glgx_2) [QEG17736.1]
  GmarT_23670 (GlgB) [QEG16502.1]
CBM50+CBM50
  GmarT_23640 [QEG16499.1]
  GmarT_21150 [QEG16253.1]
CBM51
  GmarT_09640 [QEG15126.1]
  GmarT_37230 [QEG17839.1]
  GmarT_11330 [QEG15293.1]
  GmarT_28700 [QEG16999.1]
CBMnc
  GmarT_59620 [QEG20053.1]

The entry described above is Gimesia maris DSM 8797.